Pathway: Carbapenem biosynthesis - Candidozyma auris
KEGG pathway caur00332
Organism: Candidozyma auris (Eukaryotes > Fungi > Ascomycetes > Pichiomycetes)
Derived from the reference map by orthology, which does not show that the pathway is active here.
Class: Metabolism > Biosynthesis of other secondary metabolites

Carbapenems are broad-spectrum beta-lactam antibiotics, which are often considered as the antibiotics of last resort. A naturally occurring carbapenem, thienamycin, was first discovered in Streptomyces cattleya. This diagram shows how a simple carbapenem, carbapenem-3-carboxylate, is synthesized from malonyl-CoA and pyrroline-5-carboxylate. For structurally complex carbapenems, such as thienamycin, olivanic acid, epi-thienamycin and carbapenems of the OA-6129 group, uncertainty remains about the mechanism and timing for the inversion of the C-5 carbapenam bridgehead, the desaturation of the C-2/C-3 bond and the attachment of the C-2 and C-6 side chains.

Reactions
- L-Glutamate => L-Glutamyl 5-phosphate. ATP + L-Glutamate <=> ADP + L-Glutamyl 5-phosphate (R00239, EC 2.7.2.11). Catalysed by glutamate 5-kinase: CJI96_0005151.
- L-Glutamyl 5-phosphate => L-Glutamate 5-semialdehyde. L-Glutamate 5-semialdehyde + Orthophosphate + NADP+ <=> L-Glutamyl 5-phosphate + NADPH + H+ (R03313, EC 1.2.1.41). Catalysed by glutamate-5-semialdehyde dehydrogenase: CJI96_0004389.
